A KEGG organism pathway
Organism: Gimesia maris (Prokaryotes > Bacteria > Planctomycetota > Gimesia)
Derived from the reference map by orthology, which does not show that the pathway is active here.

[Reaction sequence 1 (genes listed for only part of it)]
1. GTP => 2,5-Diamino-6-(5-phospho-D-ribosylamino)pyrimidin-4(3H)-one. GTP + 4 H2O <=> Formate + 2,5-Diamino-6-(5-phospho-D-ribosylamino)pyrimidin-4(3H)-one + 2 Orthophosphate (R00425, EC 3.5.4.25). Catalysed by 3,4-dihydroxy 2-butanone 4-phosphate synthase / GTP cyclohydrolase II: ribBA (GmarT_11850).
2. 2,5-Diamino-6-(5-phospho-D-ribosylamino)pyrimidin-4(3H)-one => 5-Amino-6-(5'-phosphoribosylamino)uracil. 2,5-Diamino-6-(5-phospho-D-ribosylamino)pyrimidin-4(3H)-one + H2O <=> 5-Amino-6-(5'-phosphoribosylamino)uracil + Ammonia (R03459, EC 3.5.4.26). Catalysed by diaminohydroxyphosphoribosylaminopyrimidine deaminase / 5-amino-6-(5-phosphoribosylamino)uracil reductase: ribD (GmarT_59180).
3. 5-Amino-6-(5'-phosphoribosylamino)uracil => 5-Amino-6-(5'-phospho-D-ribitylamino)uracil. 5-Amino-6-(5'-phospho-D-ribitylamino)uracil + NADP+ <=> 5-Amino-6-(5'-phosphoribosylamino)uracil + NADPH + H+ (R03458, EC 1.1.1.193). Catalysed by diaminohydroxyphosphoribosylaminopyrimidine deaminase / 5-amino-6-(5-phosphoribosylamino)uracil reductase: ribD.
4. 5-Amino-6-(5'-phospho-D-ribitylamino)uracil => 5-Amino-6-(1-D-ribitylamino)uracil. Reaction R07280. No gene is listed for this step.
5. New starting compound: D-Ribulose 5-phosphate => L-3,4-Dihydroxybutan-2-one 4-phosphate. D-Ribulose 5-phosphate <=> L-3,4-Dihydroxybutan-2-one 4-phosphate + Formate (R07281, EC 4.1.99.12). Catalysed by 3,4-dihydroxy 2-butanone 4-phosphate synthase / GTP cyclohydrolase II: ribBA.
6. 5-Amino-6-(1-D-ribitylamino)uracil + L-3,4-Dihydroxybutan-2-one 4-phosphate => 6,7-Dimethyl-8-(D-ribityl)lumazine. 5-Amino-6-(1-D-ribitylamino)uracil + L-3,4-Dihydroxybutan-2-one 4-phosphate <=> 6,7-Dimethyl-8-(D-ribityl)lumazine + 2 H2O + Orthophosphate (R04457, EC 2.5.1.78). Catalysed by 6,7-dimethyl-8-ribityllumazine synthase: ribH (GmarT_39720).
7. 6,7-Dimethyl-8-(D-ribityl)lumazine => Riboflavin. 2 6,7-Dimethyl-8-(D-ribityl)lumazine <=> Riboflavin + 5-Amino-6-(1-D-ribitylamino)uracil (R00066, EC 2.5.1.9). Catalysed by riboflavin synthase: ribE (GmarT_57650).
8. Riboflavin => FMN. ATP + Riboflavin <=> ADP + FMN (R00549, EC 2.7.1.26). Catalysed by riboflavin kinase / FMN adenylyltransferase: ribF (GmarT_24000).
9. FMN => FAD. ATP + FMN <=> Diphosphate + FAD (R00161, EC 2.7.7.2). Catalysed by riboflavin kinase / FMN adenylyltransferase: ribF.

[Further reactions]
- Dimethylallyl phosphate + Reduced FMN => Prenylated FMNH2. Dimethylallyl phosphate + Reduced FMN <=> Prenylated FMNH2 + Orthophosphate (R11225, EC 2.5.1.129). Catalysed by flavin prenyltransferase: GmarT_10340.
- Dimethylallyl diphosphate => Dimethylallyl phosphate. Dimethylallyl diphosphate + H2O <=> Dimethylallyl phosphate + Orthophosphate (R12896, EC 3.6.1.-). Catalysed by ADP-ribose diphosphatase: nudF (GmarT_39370).

Name of this pathway: Riboflavin metabolism - Gimesia maris
KEGG pathway gmr00740
Class: Metabolism > Metabolism of cofactors and vitamins
